pyruvate decarboxylation to acetyl CoA

Organism: Capsicum annuum
Source: CannuumCyc enzyme list, placed on PMN pathways by enzyme name (computationally predicted pathway/genome database)

Reaction steps:
1. coenzyme A + a [pyruvate dehydrogenase E2 protein] N6-S-acetyldihydrolipoyl-L-lysine => acetyl-CoA + a [pyruvate dehydrogenase E2 protein] N6-dihydrolipoyl-L-lysine (EC 2.3.1.12; RXN0-1133)
   enzyme: lipoate acetyltransferase, encoded by CA11g01270, CA11g01280, CA12g05610, CA04g11620, CA07g00440
   follows step 3
2. a [pyruvate dehydrogenase E2 protein] N6-dihydrolipoyl-L-lysine + NAD+ => a [pyruvate dehydrogenase E2 protein] N6-lipoyl-L-lysine + NADH + H+ (EC 1.8.1.4; RXN0-1132)
   enzyme: dihydrolipoamide dehydrogenase, encoded by CA12g21080, CA00g63370, CA00g63400, CA00g80920, CA05g16560
3. pyruvate + a [pyruvate dehydrogenase E2 protein] N6-lipoyl-L-lysine + H+ => a [pyruvate dehydrogenase E2 protein] N6-S-acetyldihydrolipoyl-L-lysine + CO2 (EC 1.2.4.1; RXN0-1134)
   enzyme: pyruvate:[dihydrolipoyllysine-residue acetyltransferase]-lipoyllysine 2-oxidoreductase, encoded by CA11g06400, CA11g14500, CA09g17310, CA03g22370, CA05g07180, CA05g08380, CA06g21080, CA07g07490, CA08g03630

Genes (19): CA11g01270, CA11g01280, CA12g05610, CA04g11620, CA07g00440, CA12g21080, CA00g63370, CA00g63400, CA00g80920, CA05g16560, CA11g06400, CA11g14500, CA09g17310, CA03g22370, CA05g07180, CA05g08380, CA06g21080, CA07g07490, CA08g03630

Identifier: PYRUVDEHYD-PWY
Synonyms: pyruvate dehydrogenase complex; acetyl-CoA biosynthesis I (pyruvate dehydrogenase complex); pyruvic acid decarboxylation to acetyl CoA; pyruvate dehydrogenase system
Pathway class: Acetyl-CoA Biosynthesis; Carboxylic Acid Degradation
Part of: superpathway of acetyl-CoA biosynthesis; superpathway of cytosolic glycolysis (plants), pyruvate dehydrogenase and TCA cycle
Linked pathways: pyruvate -> Glycolysis; acetyl-CoA -> TCA cycle
Evidence in the reference record: experimental

Summary (from the reference record of this pathway):
General Information: 2-Oxo acid dehydrogenase complexes convert 2-oxo acids to the corresponding acyl-CoA derivatives in an irreversible reaction. Five members of this family are known at present, including the pyruvate dehydrogenase complex, the 2-oxoglutarate dehydrogenase complex, the branched-chain α-keto acid dehydrogenase complex, the glycine dehydrogenase complex, and the acetoin dehydrogenase complex. The 2-oxo acid dehydrogenase complexes share a common structure. They consist of three main components, namely a 2-oxo acid dehydrogenase (E1), a dihydrolipoamide acyltransferase (E2), and dihydrolipoamide dehydrogenase (E3). Plants have two forms of pyruvate dehydrogenase complex, one in the plastid and the other in the mitochondrion. The two complexes have distinct physiological roles. The plastid pyruvate dehydrogenase complex provides the main acetyl-CoA source for de novo fatty acid biosynthesis (fatty acid biosynthesis initiation I). The mitochondrial complex provides acetyl-CoA for the TCA cycle II (plants and fungi) cycle and NADH for oxidative phosphorylation. Both complexes are feedback inhibited by acetyl-CoA and NADH. However the two complexes differ in other aspects of enzyme characteristics. The mitochondrial complex but not the plastid one is regulated by phosphorylation. The plastid complex requires higher Mg2+ concentration and more alkaline pH for maximal enzyme activity [PMID 12631264].
